Pathway: Galactose metabolism - Streptomyces carpaticus SCPM-O-B-9993
KEGG pathway scaf00052
Organism: Streptomyces carpaticus SCPM-O-B-9993 (Prokaryotes > Bacteria > Actinomycetota > Kitasatosporales)
Genes are placed on KEGG's reference pathway by orthology. The organism may not use every step.
Only part of this genome's gene assignments is listed here.
Class: Metabolism > Carbohydrate metabolism

[Reactions]
- UDP-alpha-D-galactose <=> UDP-glucose. UDP-glucose <=> UDP-alpha-D-galactose (R00291, EC 5.1.3.2). Catalysed by UDP-glucose 4-epimerase: galE (N0X72_09975), galE (N0X72_10865), galE (N0X72_26255).
